UDP-N-acetyl-alpha-D-glucosamine biosynthesis in Pseudoponticoccus marisrubri

Class: Nucleotide-sugar biosynthesis. Proteins placed by automatic annotation (unreviewed entries).

Sub-pathway: UDP-N-acetyl-alpha-D-glucosamine from N-acetyl-alpha-D-glucosamine 1-phosphate
Step 1 of 1: UDP-N-acetylglucosamine diphosphorylase (EC 2.7.7.23); glucosamine-1-phosphate N-acetyltransferase (EC 2.3.1.157). Genes: glmU (AVJ23_19515, A0A0W7WES4)
  N-acetyl-alpha-D-glucosamine 1-phosphate + UTP + H(+) = UDP-N-acetyl-alpha-D-glucosamine + diphosphate [RHEA:13509]
  alpha-D-glucosamine 1-phosphate + acetyl-CoA = N-acetyl-alpha-D-glucosamine 1-phosphate + CoA + H(+) [RHEA:13725]
